Organism: Brassica rapa
Source: MapMan bin assignment (PLAZA 5.0)

Genes assigned to this bin (1):
- BraA07t31907Z

MapMan bin: Cell cycle organisation > mitosis and meiosis > meiotic recombination > meiotic crossover > FANCM-MHF DNA remodeling complex > component MHF2
Identifier: 13.3.5.5.4.3
Parent bin: Cell cycle organisation > mitosis and meiosis > meiotic recombination > meiotic crossover > FANCM-MHF DNA remodeling complex
